Purine salvage in Denitratisoma oestradiolicum DSM 16959

Genome GCF_902813185.1 (Betaproteobacteria); 2 of 5 orthologous groups present.

- XapA, Purine nucleoside phosphorylase (COG0005; EC 2.4.2.1): DENOEST_RS04810 (WP_145772079.1, 251 aa)
  (1) a purine D-ribonucleoside + phosphate = a purine nucleobase + alpha-D-ribose 1-phosphate. (2) a purine 2'-deoxy-D-ribonucleoside + phosphate = a purine nucleobase + 2-deoxy-alpha-D-ribose 1-phosphate
- HptA, Hypoxanthine-guanine phosphoribosyltransferase (COG0634; EC 2.4.2.8): DENOEST_RS04790 (WP_145772083.1, 182 aa)
  IMP + diphosphate = hypoxanthine + 5-phospho-alpha-D-ribose 1-diphosphate
Not found in this genome: DeoD (COG0813), Apt (COG0503), Hpt1 (COG2236)
